MapMan bin: Protein biosynthesis > ribosome biogenesis > small ribosomal subunit (SSU) > SSU processome > pre-40S ribosomal subunit nuclear assembly > assembly factor (NOC4)
Species: Salvia bowleyana
Database: MapMan bin assignment (PLAZA 5.0)
Identifier: 17.1.3.2.1.13
Parent bin: Protein biosynthesis > ribosome biogenesis > small ribosomal subunit (SSU) > SSU processome > pre-40S ribosomal subunit nuclear assembly

Genes assigned to this bin (2):
- SalBow5G1400
- SalBow5G4664
